L-leucine degradation I

Organism: Elaeis guineensis
Source: OilpalmCyc enzyme list, placed on PMN pathways by enzyme name (computationally predicted pathway/genome database)

Reactions in order:
1. L-leucine + 2-oxoglutarate <=> L-glutamate + 4-methyl-2-oxopentanoate (EC 2.6.1.6, 2.6.1.42; BRANCHED-CHAINAMINOTRANSFERLEU-RXN)
   enzyme: leucine transaminase, encoded by p5.00_sc00123_p0021, p5.00_sc00067_p0009, p5.00_sc00011_p0121, p5.00_sc00011_p0122
2. 4-methyl-2-oxopentanoate + coenzyme A + NAD+ => isovaleryl-CoA + CO2 + NADH (EC 1.2.1.25; 2KETO-4METHYL-PENTANOATE-DEHYDROG-RXN)
   no enzyme is linked to this step in the database
3. isovaleryl-CoA + an oxidized electron-transfer flavoprotein + H+ => 3-methylcrotonyl-CoA + a reduced electron-transfer flavoprotein (EC 1.3.8.4; RXN0-2301)
   enzyme: isovaleryl-CoA dehydrogenase, encoded by p5.00_sc00033_p0011
4. 3-methylcrotonyl-CoA + hydrogen carbonate + ATP => 3-methylglutaconyl-CoA + ADP + phosphate + H+ (EC 6.4.1.4; METHYLCROTONYL-COA-CARBOXYLASE-RXN)
   enzyme: 3-methylcrotonyl-CoA carboxylase, encoded by p5.00_sc00095_p0046, p5.00_sc00031_p0110
5. H2O + 3-methylglutaconyl-CoA => (S)-3-hydroxy-3-methylglutaryl-CoA (EC 4.2.1.18; METHYLGLUTACONYL-COA-HYDRATASE-RXN)
   enzyme: methylglutaconyl-CoA hydratase, encoded by p5.00_sc00023_p0141
6. (S)-3-hydroxy-3-methylglutaryl-CoA => acetoacetate + acetyl-CoA (EC 4.1.3.4; HYDROXYMETHYLGLUTARYL-COA-LYASE-RXN)
   enzyme: hydroxymethylglutaryl-CoA lyase, encoded by p5.00_sc00189_p0012, p5.00_sc00094_p0017, p5.00_sc00094_p0020, p5.00_sc00940_p0001

Genes (12): p5.00_sc00123_p0021, p5.00_sc00067_p0009, p5.00_sc00011_p0121, p5.00_sc00011_p0122, p5.00_sc00033_p0011, p5.00_sc00095_p0046, p5.00_sc00031_p0110, p5.00_sc00023_p0141, p5.00_sc00189_p0012, p5.00_sc00094_p0017, p5.00_sc00094_p0020, p5.00_sc00940_p0001

Identifier: LEU-DEG2-PWY
Pathway class: L-leucine Degradation
Evidence in the reference record: computational

Summary (from the reference record of this pathway):
In plants the branched-chain amino acids, leucine, isoleucine and valine, can be broken down. The end products of the catabolic pathways, acetyl-CoA, propionyl-CoA and acetoacetate, enter the TCA cycle to generate energy. The branched-chain amino acids promote their own degradations, but only during seed germination, senescence, or under sugar starvation. It suggests the degradation pathways provide alternative carbon sources for the plant during severe conditions. In addition, the branched-chain amino acids and their derived alpha-keto acids are cytotoxic. Thus the degradation pathways may be an important detoxification mechanism to prevent their build-up. Degradation of the three branched-chain amino acids shares the same enzymes for the initial steps. All the Arabidopsis enzymes for leucine degradation have been detected in mitochondria [PMID 14764908], suggesting a mitochondrial location of the pathway. A few later step enzymes for isoleucine and valine degradation were not detected in this organelle. Rather, they were found in peroxisomes. It is possible that the degradation of isoleucine and valine spans mitochondria and peroxisomes in Arabidopsis [PMID 14764908]. In some other plants including mung bean and sunflower, isolated peroxisomes can convert labeled branched-chain amino acids to propionyl- and acetyl-CoAs. It indicates peroxisomes could be the sole location of branched-chain amino acid degradation pathways in certain species [PMID 16666252, 16667190].
